Lactobacillus gorillae strain KZ01(T)=JCM19575(T)=DSM28356(T) (Tjmoutinho/Lactobacillus): Porphyrin and chlorophyll metabolism
Organism: Limosilactobacillus gorillae
16 reactions and 2 genes.
The model file names no subsystems; reactions are grouped by the subsystem or pathway that their identifiers have in BiGG, VMH, KEGG or MetaCyc, so a group may be only a fragment of its pathway.

1. L-Glutamate:tRNA(Glu) ligase (AMP-forming) (rxn06937_c), EC 6.1.1.17, 6.1.1.24
   ATP + L-Glutamate + tRNA-Glu => PPi + AMP + H+ + L-Glutamyl-tRNA-Glu  (cytosol)
   Genes: 1450649_._3_._peg_._499

2. precorrin-8X methylmutase (rxn04052_c), EC 5.4.1.2, 5.4.99.60
   2 H+ + Cobalt-precorrin 8 <=> Cobyrinate  (cytosol)
   Genes: 1450649_._3_._peg_._751

3. Precorrin 8X 11,12-methylmutase (rxn03512_c), EC 5.4.1.2, 5.4.99.61
   3 H+ + Precorrin 8 <=> Hydrogenobyrinate  (cytosol)
   Genes: 1450649_._3_._peg_._751

4. ATP:cobinamide Cobeta-adenosyltransferase (rxn05029_c), EC 2.5.1.17
   ATP + H+ + Cobinamide => Triphosphate + Adenosyl cobinamide  (cytosol)

5. rxn04413 (rxn04413_c), EC 2.7.1.156
   GTP + Adenosyl cobinamide => GDP + H+ + Adenosyl cobinamide phosphate  (cytosol)

6. Adenosyl cobinamide phosphate guanyltransferase (rxn03537_c), EC 2.7.7.62
   GTP + Adenosyl cobinamide phosphate => PPi + H+ + Adenosylcobinamide-GDP  (cytosol)

7. Adenosylcobalamin 5'-phosphate synthase (rxn03538_c), EC 2.7.8.26
   alpha-Ribazole + Adenosylcobinamide-GDP => H+ + GMP + Calomide  (cytosol)

8. protoheme ferro-lyase (protoporphyrin-forming) (rxn00224_c), EC 4.99.1.1
   Heme + 2 H+ => Protoporphyrin + Fe2+  (cytosol)

9. Protoporphyrinogen-IX:oxygen oxidoreductase (rxn02304_c), EC 1.3.3.4
   6 H2O + 2 Protoporphyrin => 3 O2 + 2 ProtoporphyrinogenIX  (cytosol)

10. Coproporphyrinogen:oxygen oxidoreductase(decarboxylating) (rxn02303_c), EC 1.3.3.3
   2 H2O + 2 CO2 + ProtoporphyrinogenIX => O2 + 2 H+ + CoproporphyrinogenIII  (cytosol)

11. Uroporphyrinogen-III carboxy-lyase (rxn02288_c), EC 4.1.1.37
   4 CO2 + CoproporphyrinogenIII => 4 H+ + UroporphyrinogenIII  (cytosol)

12. S-Adenosyl-L-methionine:uroporphyrin-III C-methyltransferase (rxn02287_c), EC 2.1.1.107
   2 S-Adenosyl-L-methionine + UroporphyrinogenIII => 2 S-Adenosyl-homocysteine + H+ + Precorrin 2  (cytosol)

13. S-Adenosyl-L-methionine:uroporphyrin-III C-methyltransferase (rxn02774_c), EC 1.3.1.76
   NAD + Precorrin 2 => NADH + 2 H+ + Sirohydrochlorin  (cytosol)

14. S-Adenosyl-L-methionine:uroporphyrin-III C-methyltransferase (rxn02056_c), EC 4.99.1.4
   Sirohydrochlorin + Fe2+ => 2 H+ + Siroheme  (cytosol)

15. Nicotinate-nucleotide:dimethylbenzimidazole phospho-D-ribosyltransferase (rxn02897_c), EC 2.4.2.21
   Nicotinate ribonucleotide + Dimethylbenzimidazole => H+ + Niacin + alpha-Ribazole 5'-phosphate  (cytosol)

16. alpha-ribazole 5-phosphate phosphatase (rxn03150_c), EC 3.1.3.73
   H2O + alpha-Ribazole 5'-phosphate => Phosphate + alpha-Ribazole  (cytosol)

Genes: 1450649_._3_._peg_._499, 1450649_._3_._peg_._751